Fatty acid beta-oxidation in Antarctobacter albus

Class: Lipid metabolism. Proteins placed by automatic annotation (unreviewed entries).

Member: 3-hydroxyacyl-CoA dehydrogenase (EC 1.1.1.35). Genes: OA50_04108 (A0A0B3RTH1), OA50_00683 (A0A0B3S799), OA50_04967 (A0A0B3SIV2)
  a (3S)-3-hydroxyacyl-CoA + NAD(+) = a 3-oxoacyl-CoA + NADH + H(+) [RHEA:22432]
